Clusters of the STRING functional association network
Organism: Pseudomonas chlororaphis

Prosthetic group metabolic process, and Molybdate ion transport: AKA22018.1, AKA22573.1, AKA22845.1, AKA22844.1, mobA, moaB, AKA23412.1, modC, AKA24105.1, AKA24106.1, AKA25732.1, AKA26510.1, moaD, moaC, AKA27224.1, fdhD, AKA27226.1, AKA27227.1
Prosthetic group metabolic process, and Molybdate ion transport: AKA22018.1, AKA22573.1, mobA, moaB, AKA23412.1, modC, AKA24105.1, AKA24106.1, AKA25732.1, AKA26510.1, moaD, moaC
Prosthetic group metabolic process: AKA22573.1, moaB, AKA23412.1, AKA25732.1, AKA26510.1, moaD, moaC
Mixed, incl. Nitrogen metabolism, and Alkane catabolic process: AKA21461.1, AKA21559.1, AKA21560.1, AKA22129.1, AKA22211.1, AKA22233.1, AKA22457.1, AKA22683.1, AKA24107.1, AKA24347.1, AKA24348.1, AKA24364.1, AKA25606.1, AKA25607.1, AKA25608.1, AKA25609.1, AKA25610.1, AKA25611.1, AKA26073.1
Nitrate assimilation, and Nitronate monooxygenase activity: AKA22129.1, AKA22211.1, AKA22233.1, AKA24107.1, AKA24347.1, AKA24348.1, AKA25606.1, AKA25607.1, AKA25608.1, AKA25609.1, AKA25610.1, AKA25611.1
Nitrite reductase activity, and Nitrate assimilation: AKA24347.1, AKA24348.1, AKA25608.1, AKA25610.1, AKA25611.1
Small GTP-binding protein domain, and mRNA processing: era, rnc, AKA26478.1, AKA26479.1, lepA
Alkane catabolic process, and Response to nitrosative stress: AKA21461.1, AKA21559.1, AKA21560.1, AKA22457.1, AKA22683.1
Mixed, incl. ABC-2 family transporter protein, and ABC-type uncharacterized transport system: AKA21705.1, AKA21706.1, AKA21707.1, AKA21708.1, AKA21709.1, birA, tadA, AKA24141.1, AKA24391.1, AKA24392.1, AKA24393.1, AKA24394.1, AKA24395.1, AKA24396.1, AKA24399.1, AKA24400.1, AKA24513.1, AKA24514.1, AKA24515.1, AKA24516.1, AKA25247.1, AKA25557.1, AKA25766.1, AKA25767.1, AKA25769.1, AKA25973.1, AKA26076.1
Mixed, incl. Nitroreductase family, and ABC-2 family transporter protein: AKA21705.1, AKA21706.1, AKA21707.1, AKA21708.1, AKA21709.1, birA, tadA, AKA24141.1, AKA25247.1, AKA25557.1, AKA25973.1, AKA26076.1
Mixed, incl. Nitroreductase family, and Adenosine to inosine editing: birA, tadA, AKA24141.1, AKA25247.1, AKA25557.1, AKA25973.1, AKA26076.1
ABC-2 family transporter protein, and Nucleus: AKA21705.1, AKA21706.1, AKA21707.1, AKA21708.1, AKA21709.1
Mixed, incl. ABC-type uncharacterized transport system, and ABC-2 family transporter protein: AKA24391.1, AKA24392.1, AKA24393.1, AKA24394.1, AKA24395.1, AKA24396.1, AKA24399.1, AKA24400.1, AKA24513.1, AKA24514.1, AKA24515.1, AKA24516.1
Mixed, incl. ABC-type uncharacterized transport system, and ABC-2 family transporter protein: AKA24393.1, AKA24394.1, AKA24395.1, AKA24513.1, AKA24514.1, AKA24515.1
Mixed, incl. Glycerophospholipid metabolism, and Lipase activity: AKA21478.1, AKA21479.1, AKA21480.1, AKA21481.1, AKA21482.1, AKA21483.1, clsA, AKA21610.1, plsY, clsB, AKA22200.1, AKA22474.1, AKA23035.1, AKA23976.1, AKA24193.1, AKA24329.1, AKA25075.1, AKA25076.1, AKA25208.1, AKA25227.1, AKA25643.1, plsX, gpsA, AKA25978.1, AKA26178.1, AKA26182.1, AKA26184.1, AKA26185.1, AKA26186.1, AKA26188.1, AKA26189.1, AKA26278.1, AKA26279.1, AKA26289.1, plsB, cysZ, AKA26597.1, AKA26915.1, AKA26919.1, psd, AKA27228.1, AKA27230.1, AKA27231.1, AKA27232.1, AKA27233.1, AKA27512.1
Mixed, incl. Glycerophospholipid metabolism, and Lipid homeostasis: AKA21478.1, AKA21479.1, AKA21480.1, AKA21481.1, AKA21482.1, AKA21483.1, clsA, AKA21610.1, plsY, clsB, AKA22200.1, AKA22474.1, AKA23035.1, AKA23976.1, AKA24193.1, AKA24329.1, AKA25075.1, AKA25076.1, AKA25208.1, AKA25227.1, AKA25643.1, plsX, gpsA, AKA26278.1, AKA26279.1, AKA26289.1, plsB, AKA26915.1, AKA26919.1, psd, AKA27228.1, AKA27230.1, AKA27231.1, AKA27232.1, AKA27233.1, AKA27512.1
Glycerophospholipid metabolism, and Lipid homeostasis: AKA21478.1, AKA21479.1, AKA21480.1, AKA21481.1, AKA21482.1, AKA21483.1, clsA, AKA21610.1, plsY, clsB, AKA22200.1, AKA22474.1, AKA23035.1, AKA23976.1, AKA24193.1, AKA24329.1, AKA25075.1, AKA25076.1, AKA25208.1, AKA25227.1, AKA25643.1, plsX, gpsA, AKA26278.1, AKA26279.1, AKA26289.1, plsB, AKA26915.1, AKA26919.1, psd, AKA27512.1
Glycerophospholipid metabolism, and Lipase activity: AKA21478.1, AKA21479.1, AKA21480.1, AKA21481.1, AKA21482.1, AKA21483.1, clsA, AKA21610.1, plsY, clsB, AKA22200.1, AKA22474.1, AKA23035.1, AKA23976.1, AKA24193.1, AKA24329.1, AKA25208.1, AKA25227.1, AKA25643.1, plsX, gpsA, AKA26289.1, plsB, AKA26919.1, psd, AKA27512.1
Glycerophospholipid metabolism, and Putative methyltransferase: AKA21478.1, AKA21479.1, AKA21480.1, AKA21481.1, AKA21482.1, AKA21483.1, clsA, AKA21610.1, clsB, AKA22200.1, AKA22474.1, AKA23035.1, AKA23976.1, AKA24193.1, AKA24329.1, AKA25208.1, AKA25227.1, psd
Glycerophospholipid metabolism: clsA, AKA21610.1, clsB, AKA22200.1, AKA22474.1, AKA23976.1, AKA24193.1, AKA24329.1, AKA25208.1, AKA25227.1, psd
CDP-alcohol phosphatidyltransferase activity, and Phosphatidylserine decarboxylase: AKA22474.1, AKA23976.1, AKA24193.1, AKA25208.1, AKA25227.1, psd
Mixed, incl. 50S ribosome-binding GTPase, and rRNA (guanine) methyltransferase activity: obg, AKA22409.1, ychF, pth, prfA, prmC, rlmB, rnr, engB, mnmE, mnmG, rsmG
Phosphatidylglycerol metabolic process: clsA, AKA21610.1, clsB, AKA22200.1, AKA24329.1
Mixed, incl. Putative methyltransferase, and Cytidylyltransferase family: AKA21478.1, AKA21479.1, AKA21481.1, AKA21482.1, AKA21483.1
Mixed, incl. 50S ribosome-binding GTPase, and rRNA (guanine-N7)-methylation: obg, AKA22409.1, engB, mnmE, mnmG, rsmG
Phospholipid biosynthesis: plsY, AKA25643.1, plsX, gpsA, plsB, AKA27512.1
Lipid homeostasis, and Maleylacetoacetate isomerase activity: AKA25075.1, AKA25076.1, AKA26278.1, AKA26279.1, AKA26915.1
Mixed, incl. Bacteriocin immunity, and Tetratricopeptide repeats: AKA27228.1, AKA27230.1, AKA27231.1, AKA27232.1, AKA27233.1
Mixed, incl. Metallo-dependent phosphatase-like, and Sulfate transport: AKA25978.1, AKA26178.1, AKA26182.1, AKA26184.1, AKA26185.1, AKA26186.1, AKA26188.1, AKA26189.1, cysZ, AKA26597.1
Mixed, incl. Cardiolipin synthase activity, and Beta-lactamase: AKA26178.1, AKA26185.1, AKA26186.1, AKA26188.1, AKA26189.1
Mixed, incl. Autoinducer binding domain, and Cysteine and methionine metabolism: AKA21819.1, AKA21820.1, AKA21822.1, AKA21823.1, metXS, AKA21825.1, AKA21826.1, AKA21828.1, AKA22124.1, AKA22407.1, AKA22410.1, AKA22523.1, AKA22524.1, AKA22618.1, AKA22619.1, AKA23309.1, AKA23310.1, AKA23312.1, mtnA, AKA23911.1, AKA24886.1, AKA25010.1, AKA25009.1, AKA25011.1, AKA26074.1, AKA26075.1, AKA26152.1, AKA26153.1
Mixed, incl. Autoinducer binding domain, and Quorum sensing: AKA22124.1, AKA22618.1, AKA22619.1, AKA23309.1, AKA23310.1, AKA23312.1, mtnA, AKA23911.1, AKA24886.1, AKA25010.1, AKA25009.1, AKA25011.1, AKA26074.1, AKA26075.1
Autoinducer binding domain, and Quorum sensing: AKA22618.1, AKA22619.1, AKA24886.1, AKA25010.1, AKA25011.1
Mixed, incl. OsmC/Ohr family, and Peptidase family S49: AKA22124.1, AKA23309.1, AKA23310.1, AKA23312.1, mtnA, AKA23911.1
Mixed, incl. Inclusion body protein, and Regulation of immune response: AKA21819.1, AKA21820.1, AKA21822.1, AKA21823.1, metXS, AKA21825.1, AKA21826.1, AKA21828.1, AKA22407.1, AKA22410.1, AKA22523.1, AKA22524.1, AKA26152.1, AKA26153.1
Mixed, incl. HemN C-terminal domain, and Succinyltransferase activity: AKA21819.1, AKA21820.1, AKA21822.1, AKA21823.1, metXS
Inclusion body protein, and Regulation of immune response: AKA22407.1, AKA22410.1, AKA22523.1, AKA22524.1, AKA26152.1, AKA26153.1
Mixed, incl. Phosphate ion transport, and GlnD PII-uridylyltransferase: AKA21543.1, AKA21544.1, pstS, AKA21546.1, AKA21547.1, pstB, phoU, glnK, AKA21652.1, AKA21653.1, AKA21654.1, AKA22950.1, AKA23043.1, AKA23044.1, AKA23045.1, AKA23046.1, AKA23772.1, AKA24741.1, AKA24742.1, AKA24743.1, AKA24746.1, AKA26215.1, AKA26216.1, glnD, glnE, AKA27028.1
Mixed, incl. Phosphate ion transport, and PBP superfamily domain: AKA21543.1, AKA21544.1, pstS, AKA21546.1, AKA21547.1, pstB, phoU, AKA23043.1, AKA23044.1, AKA23045.1, AKA23046.1, AKA23772.1, AKA24741.1, AKA24742.1, AKA24743.1, AKA24746.1, AKA26215.1, AKA26216.1
Mixed, incl. Phosphate ion transport, and PBP superfamily domain: AKA21543.1, AKA21544.1, pstS, AKA21546.1, AKA21547.1, pstB, phoU, AKA23772.1, AKA24741.1, AKA24742.1, AKA24743.1, AKA24746.1
